superpathway of acetyl-CoA biosynthesis

Organism: Brassica oleracea var. oleracea
Source: Boleracea_oleraceaCyc enzyme list, placed on PMN pathways by enzyme name (computationally predicted pathway/genome database)

Identifier: PWY-5173
Pathway class: Acetyl-CoA Biosynthesis
Sub-pathways: acetyl-CoA biosynthesis III (from citrate); pyruvate decarboxylation to acetyl CoA
Linked pathways: pyruvate -> Calvin-Benson-Bassham cycle -> glycolysis IV (plant cytosol)
Evidence in the reference record: curator inference

Summary (from the reference record of this pathway):
Acetyl-CoA is a central metabolite that plays important roles in many aspects of metabolism. In plant cells, there are at least four distinct acetyl-CoA pools in different subcellular compartments, the cytosol, the mitochondrion, the plastid, and the microbody. Each pool is used in the biosynthesis of distinct metabolites in the corresponding subcellular location. The cytosolic acetyl-CoAs are substrates for the synthesis of many secondary metabolites including flavonoids and terpenoids, and very long chain fatty acids which are themselves substrates for storage lipids and cuticle waxes. The mitochondrial acetyl-CoAs feed into the TCA cycle for the generation of energy and reducing power. The plastid acetyl-CoAs serve as precursors of de novo fatty acid biosynthesis. In the glyoxysome, acetyl-CoAs generated from the breakdown of storage lipids are converted to carbohydrates via the glyoxylate cycle and gluconeogenesis. Research advances in the recent years have addressed questions concerning where the individual acetyl-CoA pools are made from, especially for the mitochondrial, plastid and cytosolic pools. In the mitochondrion and plastid, acetyl-CoA is derived from pyruvate by pyruvate dehydrogenase complex composed of three enzyme activities, pyruvate dehydrogenase, dihydrolipoyl acetyltransferase, and dihydrolipoyl dehydrogenase. Pyruvate is generated from glycolysis in the cytosol which then enters the mitochondrion. In the plastid, pyruvate is generated from the Calvin cycle. Plants have two forms of pyruvate dehydrogenase complex, one in the plastid and the other in the mitochondrion. The two complexes differ in many aspects of enzyme characteristics and regulations. In the cytosol, acetyl-CoA is generated from citrate, which itself is derived from the TCA cycle and exported out of the mitochondrion. The conversion of citrate to acetyl-CoA is catalyzed by citrate-ATP lyase. This enzyme activity has only been detected in plants and vertebrates.

Steps:
[acetyl-CoA biosynthesis III (from citrate)]
1. citrate + coenzyme A + ATP => oxaloacetate + acetyl-CoA + phosphate + ADP (EC 2.3.3.8; ATP-CITRATE-PRO-S--LYASE-RXN)
   enzyme: ATP-citrate synthase, encoded by Bo7g092750, Bo8g059620, Bo2g151600, Bo8g058540, Bo2g151610, Bo9g043720, Bo8g058440, Bo9g009830
[pyruvate decarboxylation to acetyl CoA]
2. coenzyme A + a [pyruvate dehydrogenase E2 protein] N6-S-acetyldihydrolipoyl-L-lysine => acetyl-CoA + a [pyruvate dehydrogenase E2 protein] N6-dihydrolipoyl-L-lysine (EC 2.3.1.12; RXN0-1133)
   enzyme: lipoate acetyltransferase, encoded by Bo2g013880, Bo5g131890, Bo9g075910, Bo9g159860, Bo8g012770, Bo8g080900, Bo3g065830, Bo6g051020, Bo6g033150, Bo17968s010, Bo01146s030, Bo6g044130, Bo9g159910, Bo7g057880, Bo7g082230, Bo4g125570
   follows step 4
3. a [pyruvate dehydrogenase E2 protein] N6-dihydrolipoyl-L-lysine + NAD+ => a [pyruvate dehydrogenase E2 protein] N6-lipoyl-L-lysine + NADH + H+ (EC 1.8.1.4; RXN0-1132)
   enzyme: dihydrolipoamide dehydrogenase, encoded by Bo6g010830, Bo5g123250, Bo26984s010, Bo7g104250, Bo5g123220, Bo3g068570, Bo1g055050
4. pyruvate + a [pyruvate dehydrogenase E2 protein] N6-lipoyl-L-lysine + H+ => a [pyruvate dehydrogenase E2 protein] N6-S-acetyldihydrolipoyl-L-lysine + CO2 (EC 1.2.4.1; RXN0-1134)
   enzyme: pyruvate:[dihydrolipoyllysine-residue acetyltransferase]-lipoyllysine 2-oxidoreductase, encoded by Bo8g117630, Bo3g024070, Bo9g097350, Bo1g090470, Bo5g062420, Bo6g110750, Bo8g075170, Bo4g084750, Bo7g054620, Bo4g039510, Bo2g050670, Bo3g147600, Bo4g084730, Bo5g041200, Bo5g002720, Bo8g117660

Genes (47): Bo7g092750, Bo8g059620, Bo2g151600, Bo8g058540, Bo2g151610, Bo9g043720, Bo8g058440, Bo9g009830, Bo2g013880, Bo5g131890, Bo9g075910, Bo9g159860, Bo8g012770, Bo8g080900, Bo3g065830, Bo6g051020, Bo6g033150, Bo17968s010, Bo01146s030, Bo6g044130, Bo9g159910, Bo7g057880, Bo7g082230, Bo4g125570, Bo6g010830, Bo5g123250, Bo26984s010, Bo7g104250, Bo5g123220, Bo3g068570, Bo1g055050, Bo8g117630, Bo3g024070, Bo9g097350, Bo1g090470, Bo5g062420, Bo6g110750, Bo8g075170, Bo4g084750, Bo7g054620, Bo4g039510, Bo2g050670, Bo3g147600, Bo4g084730, Bo5g041200, Bo5g002720, Bo8g117660
